# Homologous recombination - Candidatus Phytoplasma sacchari
KEGG pathway psah03440
Organism: Candidatus Phytoplasma sacchari (Prokaryotes > Bacteria > Mycoplasmatota > Phytoplasma)
Projected from a reference pathway through KEGG orthologs, so not all of it need apply to this organism.
Only part of this genome's gene assignments is listed here.
Class: Genetic Information Processing > Replication and repair

Genes
* dnaB (O7R10_00350): replicative DNA helicase [K02314; EC 5.6.2.3]
* dnaB (O7R10_01850): replicative DNA helicase [K02314; EC 5.6.2.3]
* dnaG (O7R10_02255): DNA primase [K02316; EC 2.7.7.101]
* dnaN (O7R10_00315): DNA polymerase III subunit beta [K02338; EC 2.7.7.7]
* dnaX (O7R10_01005): DNA polymerase III subunit gamma/tau [K02343; EC 2.7.7.7]
* ssb (O7R10_00335): single-strand DNA-binding protein [K03111]
* ruvB (O7R10_00510): holliday junction DNA helicase RuvB [K03551; EC 5.6.2.4]
* recA (O7R10_00585): recombination protein RecA [K03553]
* recU (O7R10_02005): recombination protein U [K03700]
* polC (O7R10_01935): DNA polymerase III subunit alpha, Gram-positive type [K03763; EC 2.7.7.7]
* priA (O7R10_00140): primosomal protein N' (replication factor Y) (superfamily II helicase) [K04066; EC 5.6.2.4]
